Ubiquinone and other terpenoid-quinone biosynthesis in Slackia faecicanis DSM 17537
Subsystem of AGORA2 Slackia faecicanis DSM 17537, a genome-scale metabolic model of Slackia faecicanis DSM 17537, version 2.01. It holds 13 reactions.

- chorismate -> 4-hydroxybenzoate + Pyruvate in the cytosol. Chorismate pyruvate lyase (EC 4.1.3.40), no gene assigned. MetaNetX MNXR1161.
- 4-hydroxybenzoate + all-trans-Octaprenyl diphosphate -> 3-Octaprenyl-4-hydroxybenzoate + Diphosphate in the cytosol. Hydroxybenzoate octaprenyltransferase (EC 2.5.1.39), no gene assigned. MetaNetX MNXR55621.
- 3-Octaprenyl-4-hydroxybenzoate + H+ -> 2-Octaprenylphenol + CO2 in the cytosol. Octaprenyl-hydroxybenzoate decarboxylase (EC 4.1.1.-), no gene assigned. MetaNetX MNXR3978.
- 2-Octaprenylphenol + 2 ATP + 3 H2O + NAD+ -> 2-Octaprenyl-6-hydroxyphenol + 2 ADP + 3 H+ + NADH + 2 phosphate in the cytosol. 2-Octaprenylphenol hydroxylase (anaerobic), no gene assigned. MetaNetX MNXR3981.
- 2-Octaprenyl-6-hydroxyphenol + S-Adenosyl-L-methionine -> 2-Octaprenyl-6-methoxyphenol + S-Adenosyl-L-homocysteine + H+ in the cytosol. 2-octaprenyl-6-hydroxyphenol methylase (EC 2.1.1.222, 2.1.1.64), no gene assigned. MetaNetX MNXR3953.
- 2-Octaprenyl-6-methoxyphenol + 2 ATP + 3 H2O + NAD+ -> 2-Octaprenyl-6-methoxy-1,4-benzoquinol + 2 ADP + 3 H+ + NADH + 2 phosphate in the cytosol. 2-octaprenyl-6-methoxyphenol hydroxylase (anaerobic) (EC 1.14.13.-), no gene assigned.
- 2-Octaprenyl-6-methoxy-1,4-benzoquinol + S-Adenosyl-L-methionine -> 2-Octaprenyl-3-methyl-6-methoxy- 1,4-benzoquinol + S-Adenosyl-L-homocysteine + H+ in the cytosol. 2-Octaprenyl-6-methoxy-benzoquinol methylase (EC 2.1.1.201), no gene assigned. MetaNetX MNXR69584.
- 2-Octaprenyl-3-methyl-6-methoxy- 1,4-benzoquinol + 2 ATP + 3 H2O + NAD+ -> 2-Octaprenyl-3-methyl-5-hydroxy-6-methoxy-1,4-benzoquinol + 2 ADP + 3 H+ + NADH + 2 phosphate in the cytosol. 2-Octaprenyl-3-methyl-6-methoxy-1,4-benzoquinol hydroxylase (anaerobic) (EC 1.14.13.-), no gene assigned. MetaNetX MNXR69587.
- 2-Octaprenyl-3-methyl-5-hydroxy-6-methoxy-1,4-benzoquinol + S-Adenosyl-L-methionine -> S-Adenosyl-L-homocysteine + H+ + Ubiquinol-8 in the cytosol. 3-Dimethylubiquinonol 3-methyltransferase (EC 2.1.1.64), no gene assigned. MetaNetX MNXR1632.
- S-Adenosyl-L-homocysteine + H+ + Menaquinone 7 -> 2-Demethylmenaquinone 7 + S-Adenosyl-L-methionine in the cytosol. S-adenosylmethione:2-demthylmenaquinone methyltransferase (menaquinone 7), reversed (EC 2.1.1.163), no gene assigned. MetaNetX MNXR81103.
- 2-Demethylmenaquinone 7 + CO2 + NADH + Diphosphate -> 1,4-Dihydroxy-2-naphthoate + all-trans-Heptaprenyl diphosphate + NAD+ in the cytosol. 1,4-dihydroxy-2-naphthoate polyprenyltransferase (EC 2.5.1.74), no gene assigned. MetaNetX MNXR79883.
- 1,4-Dihydroxy-2-naphthoate + H+ + all-trans-Octaprenyl diphosphate -> 2-Demethylmenaquinol 8 + CO2 + Diphosphate in the cytosol. 1,4-dihydroxy-2-naphthoate octaprenyltransferase (EC 2.5.1.74), no gene assigned. MetaNetX MNXR55224.
- 2-Demethylmenaquinone 8 + S-Adenosyl-L-methionine -> S-Adenosyl-L-homocysteine + H+ + Menaquinone 8 in the cytosol. S-adenosylmethione:2-demthylmenaquinone methyltransferase (menaquinone 8), no gene assigned.